Sulfur metabolism in Salinimicrobium terrae DSM 17865
Subsystem of EMBL GEMs Salinimicrobium terrae DSM 17865, a genome-scale metabolic model of Salinimicrobium terrae DSM 17865. It holds 3 reactions and 3 genes.
The model file names no subsystems; reactions are grouped by the subsystem or pathway that their identifiers have in BiGG, VMH, KEGG or MetaCyc, so a group may be only a fragment of its pathway.

reaction | equation | compartment | EC | gene rule | PMID
Adenosine 5'-phosphosulfate reductase; | Adenosine 5'-phosphosulfate + Reduced thioredoxin -> AMP + 2 H+ + Sulfite + Oxidized thioredoxin | cytosol | 1.8.4.10 | WP_029035019.1 | -
Sulfite reductase (NADPH2) | 5 H+ + 3 NADPH + Sulfite -> 3 H2O + Hydrogen sulfide + 3 NADP+ | cytosol | 1.8.1.2 | WP_029035126.1 and WP_037324714.1 | -
Thiosulfate Reductase | 2 Reduced glutathione + Thiosulfate <-> Oxidized glutathione + Hydrogen sulfide + Sulfite | cytosol | 2.8.1.3 | - | -

Genes: WP_029035019.1, WP_029035126.1, WP_037324714.1